DNA replication in Metabacillus harenarius

Class: Genetic information processing. Proteins placed by automatic annotation (unreviewed entries).

Member: ribonucleoside-diphosphate reductase (EC 1.17.4.1). Genes: A9C19_15900 (A0A1L3MUS4), A9C19_15895 (A0A1L3MUV1)
  a 2'-deoxyribonucleoside 5'-diphosphate + [thioredoxin]-disulfide + H2O = a ribonucleoside 5'-diphosphate + [thioredoxin]-dithiol [RHEA:23252]
